Organism: Physcomitrium patens
Source: MapMan bin assignment (PLAZA 5.0)

Genes assigned to this bin (1):
- LOC112273634 (solute carrier family 40 member 1)

MapMan bin: Nutrient uptake > metal homeostasis > iron > long-distance iron transport > ferric cation chelator protein (FPN)
Identifier: 25.4.2.5.2
Parent bin: Nutrient uptake > metal homeostasis > iron > long-distance iron transport
